Ubiquinone biosynthesis in Lederbergia lenta NCTC4824

Genome GCF_900478165.1 (Bacilli); 1 of 9 orthologous groups present.

- UbiG, 2-polyprenyl-6-hydroxyphenol methylase (COG2227; EC 2.1.1.222): DQN84_RS03120 (WP_066142533.1, 257 aa), DQN84_RS07920 (WP_066137340.1, 253 aa), DQN84_RS11880 (WP_066139118.1, 200 aa), DQN84_RS14960 (WP_066146376.1, 256 aa), DQN84_RS16015 (WP_066142177.1, 459 aa)
  a 3-(all-trans-polyprenyl)benzene-1,2-diol + S-adenosyl-L-methionine = a 2-methoxy-6-(all-trans-polyprenyl)phenol + S-adenosyl-L-homocysteine + H(+)
Not found in this genome: UbiC (COG3161), UbiA (COG0382), UbiD (COG0043), UbiX (COG0163), UbiH (COG0654), AarF (COG0661), COQ7 (COG2941), COQ4 (COG5031)
